Organism: Polaribacter aestuariivivens. Proteins placed by automatic annotation (unreviewed entries).

Member: glycerol-3-phosphate dehydrogenase [NAD(P)(+)] (EC 1.1.1.94); glycerol-3-phosphate dehydrogenase (NAD(+)) (EC 1.1.1.8). Genes: gpsA (FDT66_12045, A0A5S3N2P9)
  sn-glycerol 3-phosphate + NAD(+) = dihydroxyacetone phosphate + NADH + H(+) [RHEA:11092]
  sn-glycerol 3-phosphate + NADP(+) = dihydroxyacetone phosphate + NADPH + H(+) [RHEA:11096]

Pathway: glycerophospholipid metabolism (membrane lipid metabolism) in Polaribacter aestuariivivens.
